Mureine biosynthesis in Oceanicola D3

Genome GCF_006351965.1 (Alphaproteobacteria); 11 of 11 orthologous groups present.

- MurA, UDP-N-acetylglucosamine enolpyruvyl transferase (COG0766; EC 2.5.1.7): FHY55_RS05470 (WP_140013222.1, 424 aa)
- MurB, UDP-N-acetylmuramate dehydrogenase (COG0812; 1.3.1.98): FHY55_RS08325 (WP_140013743.1, 312 aa)
- MurC, UDP-N-acetylmuramate-alanine ligase (COG0773; EC 6.3.2.8): FHY55_RS08290 (WP_210410558.1, 465 aa)
- MurD, UDP-N-acetylmuramoylalanine-D-glutamate ligase (COG0771; EC 6.3.2.9): FHY55_RS14255 (WP_140014833.1, 467 aa)
- MurE, UDP-N-acetylmuramyl tripeptide synthase (COG0769; EC 6.3.2.13): FHY55_RS14275 (WP_140014836.1, 496 aa)
- MurF, UDP-N-acetylmuramyl pentapeptide synthase (COG0770; EC 6.3.2.10): FHY55_RS14270 (WP_140014835.1, 474 aa)
- Rfe, UDP-N-acetylmuramyl pentapeptide phosphotransferase/UDP-N-acetylglucosamine-1-phosphate transferase (COG0472; EC 2.7.8.13): FHY55_RS14265 (WP_140014834.1, 361 aa)
- MurG, UDP-N-acetylglucosamine:LPS N-acetylglucosamine transferase (COG0707; EC 2.4.1.227): FHY55_RS08285 (WP_140013736.1, 376 aa)
- MurI, Glutamate racemase (COG0796; EC 5.1.1.3): FHY55_RS11850 (WP_140014392.1, 270 aa)
- DdlA, D-alanine-D-alanine ligase (COG1181; EC 6.3.2.4): FHY55_RS08330 (WP_140013744.1, 304 aa)
- Alr, Alanine racemase (COG0787; EC 5.1.1.1): FHY55_RS13495 (WP_140014694.1, 349 aa)
